One subsystem of EMBL GEMs Dokdonia pacifica DSM 25597, a genome-scale metabolic model of Dokdonia pacifica DSM 25597: 6 reactions and 15 genes.
The model file names no subsystems; reactions are grouped by the subsystem or pathway that their identifiers have in BiGG, VMH, KEGG or MetaCyc, so a group may be only a fragment of its pathway.

1. Cytochrome c oxidase, synechocystis (2 protons)
   4 H+ [cytosol] + 0.5 O2 [periplasm] + 2 Ferrocytochrome c6 [periplasm] → 2 H+ [periplasm] + H2O [periplasm] + 2 Ferricytochrome c6 [periplasm]
   Genes: WP_089369596.1 and WP_089369618.1 and WP_089369619.1

2. Glucose dehydrogenase (ubiquinone-8 as acceptor) (periplasm)
   Ubiquinone-8 [cytosol] + D-Glucose [periplasm] + H2O [periplasm] → Ubiquinol-8 [cytosol] + D-Gluconate [periplasm] + H+ [periplasm]
   Genes: WP_089371537.1 or WP_089373073.1

3. NADH dehydrogenase (ubiquinone-8 )
   H+ + Nicotinamide adenine dinucleotide - reduced + Ubiquinone-8 → Nicotinamide adenine dinucleotide + Ubiquinol-8  (cytosol)
   Genes: WP_089369733.1

4. NADPH Quinone Reductase (Ubiquinone-8)
   H+ + Nicotinamide adenine dinucleotide phosphate - reduced + Ubiquinone-8 → Nicotinamide adenine dinucleotide phosphate + Ubiquinol-8  (cytosol)
   Genes: WP_089370949.1

5. Thioredoxin reductase (NADPH), EC 1.8.1.9
   H+ + Nicotinamide adenine dinucleotide phosphate - reduced + Oxidized thioredoxin → Nicotinamide adenine dinucleotide phosphate + Reduced thioredoxin  (cytosol)
   Genes: WP_089369633.1 or WP_089369957.1 or WP_089371942.1 or WP_089373072.1 or WP_089373078.1 or (WP_089369480.1 and WP_089373072.1) or (WP_089369633.1 and WP_089373072.1) or (WP_089370053.1 and WP_089373072.1) or (WP_089371580.1 and WP_089373072.1)

6. Thiosulfate Dehydrogenase ubiquinone 8  periplasm
   Ubiquinol-8 [cytosol] + 2 H+ [periplasm] + Thiosulfate [periplasm] → 2 H+ [cytosol] + Ubiquinone-8 [cytosol] + Hydrogen sulfide [periplasm] + Sulfite [periplasm]

Subsystem: Oxidative Phosphorylation